A KEGG organism pathway
Organism: Blastomonas fulva (Prokaryotes > Bacteria > Alphaproteobacteria > Blastomonas)
Derived from the reference map by orthology, which does not show that the pathway is active here.

Interactions and regulation (reference wiring, genes placed by orthology)
B5J99_08975 [MMAB] activates Cob(II)alamin by binding.
Cobamide coenzyme activates B5J99_14400 [MUT].

Genes
B5J99_08975: ATP:cob(I)alamin adenosyltransferase [K00798; EC 2.5.1.17]
B5J99_14400: methylmalonyl-CoA mutase [K01847; EC 5.4.99.2]
B5J99_03395: 5-methyltetrahydrofolate--homocysteine methyltransferase [K00548; EC 2.1.1.13]
B5J99_03400: methionine synthase [K00548; EC 2.1.1.13]

This pathway is Cobalamin transport and metabolism - Blastomonas fulva.
KEGG pathway bfw04980
Class: Organismal Systems > Digestive system
